Organism: Ruegeria intermedia. Proteins placed by automatic annotation (unreviewed entries).

Sub-pathway: XMP from xanthine
Step 1 of 1: xanthine phosphoribosyltransferase (EC 2.4.2.22); hypoxanthine phosphoribosyltransferase (EC 2.4.2.8). Genes: gpt (SAMN05444279_102107, A0A1M4TC67)
  XMP + diphosphate = xanthine + 5-phospho-alpha-D-ribose 1-diphosphate [RHEA:10800]
  IMP + diphosphate = hypoxanthine + 5-phospho-alpha-D-ribose 1-diphosphate [RHEA:17973]
  GMP + diphosphate = guanine + 5-phospho-alpha-D-ribose 1-diphosphate [RHEA:25424]

Pathway: XMP biosynthesis via salvage pathway (purine metabolism) in Ruegeria intermedia.
